Carbohydrate-active enzymes of one genome, by CAZy family (locus or protein name [GenBank protein]).
Glycoside Hydrolases (GH) in 16 proteins; GlycosylTransferases (GT) in 22 proteins; Carbohydrate-Binding Modules (CBM) in 6 proteins

GH1
  E4O06_02745 [UTC67605.1]
GH3
  E4O06_07435 [UTC65868.1]
  E4O06_14205 [UTC67068.1]
GH13
  E4O06_13335 [UTC66909.1]
  E4O06_00280 [UTC67146.1]
GH23
  E4O06_08485 [UTC66057.1]
GH23+CBM50+CBM50
  E4O06_02645 [UTC67587.1]
GH29
  E4O06_13960 [UTC68546.1]
GH57
  E4O06_06365 [UTC68253.1]
  E4O06_07840 [UTC65941.1]
GH63
  E4O06_09325 [UTC66203.1]
GH77
  E4O06_01850 (MalQ) [UTC67437.1]
GH166
  E4O06_05240 [UTC68047.1]
GH171
  E4O06_03145 [UTC67684.1]
GHnc
  E4O06_13925 [UTC67016.1]
GT2
  E4O06_06055 [UTC68195.1]
  E4O06_06065 [UTC68197.1]
  E4O06_06115 [UTC68205.1]
  E4O06_06100 [UTC68203.1]
GT4
  E4O06_06075 [UTC68199.1]
  E4O06_03455 [UTC67740.1]
  E4O06_05460 [UTC68088.1]
  E4O06_11930 [UTC66651.1]
  E4O06_06020 [UTC68190.1]
GT5
  E4O06_05355 (GlgA) [UTC68068.1]
GT25
  E4O06_06050 (fragment) [UTC68194.1]
  E4O06_06060 [UTC68196.1]
GT26
  E4O06_02780 [UTC67611.1]
GT28
  E4O06_06920 (MurG) [UTC68353.1]
GT32
  E4O06_06025 [UTC68479.1]
GT35
  E4O06_08780 [UTC66112.1]
GT51
  E4O06_04600 [UTC67931.1]
  E4O06_02675 (PbpC) [UTC67593.1]
GT119
  E4O06_03860 (RodA) [UTC67806.1]
  E4O06_07535 (FtsW) [UTC65887.1]
GTnc
  E4O06_06530 [UTC68282.1]
  E4O06_06535 [UTC68283.1]
CBM48+GH13
  E4O06_11825 (GlgX) [UTC66630.1]
CBM50
  E4O06_08490 [UTC66058.1]
CBM50+CBM50
  E4O06_07010 [UTC68371.1]
  E4O06_10955 [UTC66473.1]
  E4O06_08665 [UTC66089.1]

This is Treponema sp. OMZ 789.